Organism: Colletotrichum orbiculare MAFF 240422. Proteins placed by automatic annotation (unreviewed entries).

Sub-pathway: 5-aminolevulinate from glycine
Step 1 of 1: 5-aminolevulinate synthase (EC 2.3.1.37). Genes: Cob_v002815 (N4USV3)
  succinyl-CoA + glycine + H(+) = 5-aminolevulinate + CO2 + CoA [RHEA:12921]

Sub-pathway: coproporphyrinogen-III from 5-aminolevulinate
Step 1 of 4: porphobilinogen synthase (EC 4.2.1.24). Genes: HEM2 (Cob_v000523, N4UYP1)
  2 5-aminolevulinate = porphobilinogen + 2 H2O + H(+) [RHEA:24064]
Step 4 of 4: uroporphyrinogen decarboxylase (EC 4.1.1.37). Genes: HEM12 (Cob_v012069, N4VMQ5)
  uroporphyrinogen III + 4 H(+) = coproporphyrinogen III + 4 CO2 [RHEA:19865]
  uroporphyrinogen I + 4 H(+) = coproporphyrinogen I + 4 CO2 [RHEA:31239]

Sub-pathway: protoporphyrin-IX from protoporphyrinogen-IX
Step 1 of 1: protoporphyrinogen oxidase (EC 1.3.3.4). Genes: Cob_v001110 (A0A484G9M7)
  protoporphyrinogen IX + 3 O2 = protoporphyrin IX + 3 H2O2 [RHEA:25576]

Not placed at a step:
Other members. Genes: hem13 (Cob_v001908, N4V988), pda-1 (Cob_v007854, N4VNZ1), ups1 (Cob_v008754, A0A484FKM4)

Pathway: protoporphyrin-IX biosynthesis (porphyrin-containing compound metabolism) in Colletotrichum orbiculare MAFF 240422.
